One subsystem of Gut microbiome atlas model msp_1208, a genome-scale metabolic model of unclassified Lactobacillus (metagenomic species pangenome msp_1208): 9 reactions.
The model file names no subsystems; reactions are grouped by the subsystem or pathway that their identifiers have in BiGG, VMH, KEGG or MetaCyc, so a group may be only a fragment of its pathway.

1. ATP:4-amino-5-hydroxymethyl-2-methylpyrimidine 5-phosphotransferase, EC 2.7.1.49
   ATP + Toxopyrimidine => ADP + 4-Amino-5-phosphomethyl-2-methylpyrimidine  (cytosol)

2. ATP:4-amino-2-methyl-5-phosphomethylpyrimidine phosphotransferase, EC 2.7.4.7
   ATP + 4-Amino-5-phosphomethyl-2-methylpyrimidine <=> ADP + 4-Amino-2-methyl-5-diphosphomethylpyrimidine  (cytosol)

3. 2-Methyl-4-amino-5-hydroxymethylpyrimidine-diphosphate:4-methyl-5-, EC 2.5.1.3
   H+ + 4-Methyl-5--2-phosphoethyl-thiazole + 4-Amino-2-methyl-5-diphosphomethylpyrimidine <=> PPi + Thiamine phosphate  (cytosol)

4. thiamin phosphatase, extracellular, EC 3.1.3.-, 3.1.3.2
   H2O + Thiamine phosphate => Phosphate + H+ + Thiamin  (cytosol)

5. ATP:thiamin pyrophosphotransferase, EC 2.7.6.2
   ATP + Thiamin => AMP + TPP  (cytosol)

6. Thiamin diphosphate phosphohydrolase, EC 3.6.1.15
   H2O + TPP => Phosphate + H+ + Thiamine phosphate  (cytosol)

7. ATP:thiamin pyrophosphotransferase, EC 2.7.4.15, 2.7.6.2
   ATP + TPP <=> ADP + Thiamin triphosphate  (cytosol)

8. 1-Deoxy-D-xylulose-5-phosphate pyruvate-lyase (carboxylating), EC 2.2.1.7
   Pyruvate + H+ + Glyceraldehyde3-phosphate => CO2 + 1-deoxy-D-xylulose5-phosphate  (cytosol)

9. L-cysteine:[ThiI] sulfurtransferase, EC 2.8.1.7
   L-Cysteine + C15811 <=> L-Alanine + C15812  (cytosol)

Subsystem: Thiamine metabolism